Organism: Kozakia baliensis DSM 14400, genome GCF_001787335.1 (Alphaproteobacteria); 22 of 26 orthologous groups of one pathway present.

- AlaS, Alanyl-tRNA synthetase (COG0013; EC 6.1.1.7): A0U89_RS05915 (WP_070402464.1, 883 aa)
  tRNA(Ala) + L-alanine + ATP = L-alanyl-tRNA(Ala) + AMP + diphosphate
- ArgS, Arginyl-tRNA synthetase (COG0018; EC 6.1.1.19): A0U89_RS09295 (WP_070402932.1, 601 aa)
  tRNA(Arg) + L-arginine + ATP = L-arginyl-tRNA(Arg) + AMP + diphosphate
- AspS, Aspartyl-tRNA synthetase (COG0173; EC 6.1.1.12): A0U89_RS09325 (WP_070402938.1, 598 aa)
  tRNA(Asp) + L-aspartate + ATP = L-aspartyl-tRNA(Asp) + AMP + diphosphate
- CysS, Cysteinyl-tRNA synthetase (COG0215; EC 6.1.1.16): A0U89_RS03190 (WP_070402081.1, 452 aa)
  tRNA(Cys) + L-cysteine + ATP = L-cysteinyl-tRNA(Cys) + AMP + diphosphate
- GatA, Asp-tRNAAsn/Glu-tRNAGln amidotransferase A subunit or related amidase (COG0154; EC 6.3.5.7): A0U89_RS04070 (WP_070402202.1, 441 aa), A0U89_RS06870 (WP_070402601.1, 492 aa)
  L-glutamyl-tRNA(Gln) + L-glutamine + ATP + H2O = L-glutaminyl-tRNA(Gln) + L-glutamate + ADP + phosphate + H(+)
- GatB, Asp-tRNAAsn/Glu-tRNAGln amidotransferase B subunit (COG0064): A0U89_RS06875 (WP_070402602.1, 484 aa)
- GatC, Asp-tRNAAsn/Glu-tRNAGln amidotransferase C subunit (COG0721): A0U89_RS06865 (WP_029604637.1, 95 aa)
- GlyS, Glycyl-tRNA synthetase beta subunit (COG0751; EC 6.1.1.14): A0U89_RS09345 (WP_070402942.1, 689 aa)
  tRNA(Gly) + glycine + ATP = glycyl-tRNA(Gly) + AMP + diphosphate
- GlyQ, Glycyl-tRNA synthetase alpha subunit (COG0752; EC 6.1.1.14): A0U89_RS09340 (WP_227004198.1, 297 aa)
  tRNA(Gly) + glycine + ATP = glycyl-tRNA(Gly) + AMP + diphosphate
- HisS, Histidyl-tRNA synthetase (COG0124; EC 6.1.1.21): A0U89_RS07615 (WP_070402723.1, 414 aa)
  tRNA(His) + L-histidine + ATP = L-histidyl-tRNA(His) + AMP + diphosphate + H(+)
- IleS, Isoleucyl-tRNA synthetase (COG0060; EC 6.1.1.5): A0U89_RS11690 (WP_070403247.1, 964 aa)
  tRNA(Ile) + L-isoleucine + ATP = L-isoleucyl-tRNA(Ile) + AMP + diphosphate
- LeuS, Leucyl-tRNA synthetase (COG0495; EC 6.1.1.4): A0U89_RS09995 (WP_070403015.1, 865 aa)
  tRNA(Leu) + L-leucine + ATP = L-leucyl-tRNA(Leu) + AMP + diphosphate
- LysS, Lysyl-tRNA synthetase (class I) (COG1384; EC 6.1.1.6): A0U89_RS03815 (WP_070402161.1, 542 aa)
  tRNA(Lys) + L-lysine + ATP = L-lysyl-tRNA(Lys) + AMP + diphosphate
- MetG, Methionyl-tRNA synthetase (COG0143; EC 6.1.1.10): A0U89_RS07520 (WP_070402710.1, 513 aa)
  tRNA(Met) + L-methionine + ATP = L-methionyl-tRNA(Met) + AMP + diphosphate
- PheS, Phenylalanyl-tRNA synthetase alpha subunit (COG0016; EC 6.1.1.20): A0U89_RS09080 (WP_029605791.1, 356 aa)
  tRNA(Phe) + L-phenylalanine + ATP = L-phenylalanyl-tRNA(Phe) + AMP + diphosphate + H(+)
- PheT, Phenylalanyl-tRNA synthetase beta subunit (COG0072; EC 6.1.1.20): A0U89_RS09075 (WP_070402902.1, 820 aa)
  tRNA(Phe) + L-phenylalanine + ATP = L-phenylalanyl-tRNA(Phe) + AMP + diphosphate + H(+)
- ProS, Prolyl-tRNA synthetase (COG0442; EC 6.1.1.15): A0U89_RS07870 (WP_070402761.1, 438 aa)
  tRNA(Pro) + L-proline + ATP = L-prolyl-tRNA(Pro) + AMP + diphosphate
- SerS, Seryl-tRNA synthetase (COG0172; EC 6.1.1.11): A0U89_RS09265 (WP_070402929.1, 420 aa)
  (1) tRNA(Ser) + L-serine + ATP = L-seryl-tRNA(Ser) + AMP + diphosphate + H(+). (2) tRNA(Sec) + L-serine + ATP = L-seryl-tRNA(Sec) + AMP + diphosphate + H(+)
- TrpS, Tryptophanyl-tRNA synthetase (COG0180; EC 6.1.1.2): A0U89_RS04570 (WP_070402268.1, 331 aa)
  tRNA(Trp) + L-tryptophan + ATP = L-tryptophyl-tRNA(Trp) + AMP + diphosphate + H(+)
- TyrS, Tyrosyl-tRNA synthetase (COG0162; EC 6.1.1.1): A0U89_RS02565 (WP_070403571.1, 418 aa)
  tRNA(Tyr) + L-tyrosine + ATP = L-tyrosyl-tRNA(Tyr) + AMP + diphosphate + H(+)
- ThrS, Threonyl-tRNA synthetase (COG0441; EC 6.1.1.3): A0U89_RS12000 (WP_070403289.1, 645 aa)
  tRNA(Thr) + L-threonine + ATP = L-threonyl-tRNA(Thr) + AMP + diphosphate + H(+)
- ValS, Valyl-tRNA synthetase (COG0525; EC 6.1.1.9): A0U89_RS07360 (WP_070402681.1, 895 aa)
  tRNA(Val) + L-valine + ATP = L-valyl-tRNA(Val) + AMP + diphosphate
Not found in this genome: AsnS (COG0017), GRS1 (COG0423), LysU (COG1190), SepRS (COG2024)

Pathway or system: Aminoacyl-tRNA synthetases.
